Organism: Haloflavibacter putidus. Proteins placed by automatic annotation (unreviewed entries).

Sub-pathway: (S)-3-hydroxy-3-methylglutaryl-CoA from (R)-mevalonate
Step 1 of 1: hydroxymethylglutaryl-CoA reductase (EC 1.1.1.88). Genes: FKR84_08935 (A0A507ZQH6)
  (R)-mevalonate + 2 NAD(+) + CoA = (3S)-3-hydroxy-3-methylglutaryl-CoA + 2 NADH + 2 H(+) [RHEA:14833]

Pathway: (R)-mevalonate degradation (metabolic intermediate metabolism) in Haloflavibacter putidus.
